Organism: Spirodela polyrhiza
Source: MapMan bin assignment (MapMan store resource 545)

Subgroup 1 (5):
spipo20g0006500, spipo9g0043700, spipo7g0041300, spipo20g0015300, spipo0g0034600

Biosynthesis scaffold protein (1):
spipo2g0021400

Subgroup 3 (1):
spipo7g0053500

Phosphoinositide effector (2):
spipo14g0028000, spipo26g0028800

Phosphoinositide effector (1):
spipo13g0030000

MapMan bin: Multi-process regulation > phosphatidylinositol and inositol phosphate system > phosphatidylinositol 3,5-bisphosphate signalling
Identifier: 27.6.3
Parent bin: Multi-process regulation > phosphatidylinositol and inositol phosphate system
Child terms with annotated genes: Multi-process regulation > phosphatidylinositol and inositol phosphate system > phosphatidylinositol 3,5-bisphosphate signalling > phosphatidylinositol 3-phosphate 5-kinase (FAB1) (5); Multi-process regulation > phosphatidylinositol and inositol phosphate system > phosphatidylinositol 3,5-bisphosphate signalling > phosphatidylinositol 3,5-bisphosphate biosynthesis scaffold protein (VAC14) (1); Multi-process regulation > phosphatidylinositol and inositol phosphate system > phosphatidylinositol 3,5-bisphosphate signalling > phosphatidylinositol 3,5-bisphosphate 5-phosphatase (SAC1) (1); Multi-process regulation > phosphatidylinositol and inositol phosphate system > phosphatidylinositol 3,5-bisphosphate signalling > phosphoinositide signalling effector (PCaP) (2); Multi-process regulation > phosphatidylinositol and inositol phosphate system > phosphatidylinositol 3,5-bisphosphate signalling > phosphoinositide signalling effector (ROF) (1)
